Carbohydrate-active enzymes of one genome, by CAZy family (locus or protein name [GenBank protein]).
Glycoside Hydrolases (GH) in 12 proteins; GlycosylTransferases (GT) in 22 proteins; Carbohydrate Esterases (CE) in 2 proteins; Carbohydrate-Binding Modules (CBM) in 4 proteins

GH3 (1): CBP35_04630 [ART54506.1]
GH19 (1): CBP35_08985 (fragment) [ART55115.1]
GH23 (5): CBP35_05400 [ART54615.1]; CBP35_16095 [ART56136.1]; CBP35_05850 [ART54674.1]; CBP35_03535 [ART54348.1]; CBP35_21005 [ART57452.1]
GH23+CBM50+CBM50 (1): CBP35_06210 [ART54727.1]
GH73 (1): CBP35_02320 [ART54158.1]
GH102 (1): CBP35_00360 [ART56576.1]
GH103 (1): CBP35_12320 [ART55573.1]
GHnc (1): CBP35_07995 [ART54982.1]
GT2 (5): CBP35_01465 [ART54021.1]; CBP35_13605 [ART55764.1]; CBP35_03295 [ART54312.1]; CBP35_17880 [ART56405.1]; CBP35_07745 [ART54941.1]
GT4 (8): CBP35_06045 [ART54705.1]; CBP35_01415 [ART54011.1]; CBP35_15900 [ART56104.1]; CBP35_02030 [ART54110.1]; CBP35_17870 [ART56403.1]; CBP35_01410 [ART54010.1]; CBP35_02025 [ART54109.1]; CBP35_15865 [ART56097.1]
GT19 (1): CBP35_05965 [ART54693.1]
GT28 (1): CBP35_15485 [ART56039.1]
GT30 (1): CBP35_09225 [ART55143.1]
GT51 (2): CBP35_15085 [ART55974.1]; CBP35_03115 [ART54284.1]
GT119 (1): CBP35_15490 [ART56040.1]
GT121 (2): CBP35_17875 [ART56404.1]; CBP35_01430 (fragment) [ART54014.1]
GTnc (1): CBP35_01390 [ART54008.1]
CE4 (1): CBP35_13985 [ART55820.1]
CE11 (1): CBP35_15455 [ART56033.1]
CBM50 (3): CBP35_15985 [ART56120.1]; CBP35_05585 [ART56696.1]; CBP35_00405 [ART53863.1]

This is Acidovorax sp. P3.